Terpenoid biosynthesis in Penicillium nordicum

Class: Secondary metabolite biosynthesis. Proteins placed by automatic annotation (unreviewed entries).

Member: 4-hydroxybenzoate polyprenyltransferase (EC 2.5.1.39). Genes: ACN38_g8498 (A0A0M8NWA3)
  an all-trans-polyprenyl diphosphate + 4-hydroxybenzoate = a 4-hydroxy-3-(all-trans-polyprenyl)benzoate + diphosphate [RHEA:44504]
Other members. Genes: ACN38_g4496 (A0A0M8PAG1), ACN38_g345 (A0A0M8PIZ7)
